Organism: Capsulimonas corticalis AX-7, genome GCF_003574315.2 (Other_Bacteria); 6 of 8 orthologous groups of one pathway present.

- CysN, Sulfate adenylyltransferase large subunit (COG2895; EC 2.7.7.4): D5261_RS23275 (WP_119324618.1, 431 aa)
  sulfate + ATP + H(+) = adenosine 5'-phosphosulfate + diphosphate
- CysC, Adenylylsulfate kinase (COG0529; EC 2.7.1.25): D5261_RS25690 (WP_301002567.1, 196 aa)
  adenosine 5'-phosphosulfate + ATP = 3'-phosphoadenylyl sulfate + ADP + H(+)
- CysH, Phosphoadenylyl sulfate (PAPS) reductase (COG0175; EC 1.8.4.8): D5261_RS23270 (WP_218025761.1, 302 aa), D5261_RS24775 (WP_119319456.1, 238 aa), D5261_RS27395 (WP_218025442.1, 368 aa)
  [thioredoxin]-disulfide + sulfite + adenosine 3',5'-bisphosphate + 2 H(+) = [thioredoxin]-dithiol + 3'-phosphoadenylyl sulfate
- CysI, Sulfite reductase beta subunit (hemoprotein) (COG0155; EC 1.8.1.2): D5261_RS16120 (WP_119320304.1, 548 aa)
  hydrogen sulfide + 3 NADP(+) + 3 H2O = sulfite + 3 NADPH + 4 H(+)
- CysE, Serine acetyltransferase (COG1045; EC 2.3.1.30): D5261_RS04005 (WP_218025705.1, 228 aa), D5261_RS15535 (WP_165864034.1, 271 aa), D5261_RS26095 (WP_119319219.1, 154 aa)
  L-serine + acetyl-CoA = O-acetyl-L-serine + CoA
- CysK, Cysteine synthase (COG0031; EC 2.5.1.47): D5261_RS01045 (WP_119320104.1, 313 aa), D5261_RS19615 (WP_119324135.1, 318 aa)
  O-acetyl-L-serine + hydrogen sulfide = L-cysteine + acetate
Not found in this genome: MET3 (COG2046), CysJ (COG0369)

Pathway or system: Cysteine biosynthesis.
